Gut microbiome atlas model msp_0095: Steroid biosynthesis
Organism: unclassified Ruminococcaceae (metagenomic species pangenome msp_0095)
3 reactions.
The model file names no subsystems; reactions are grouped by the subsystem or pathway that their identifiers have in BiGG, VMH, KEGG or MetaCyc, so a group may be only a fragment of its pathway.

reaction | equation | compartment | EC | gene rule | PMID
rxn03063: S-Adenosyl-L-methionine:zymosterol C-methyltransferase | S-Adenosyl-L-methionine + Zymosterol -> S-Adenosyl-homocysteine + H+ + Fecosterol | cytosol | 2.1.1.41 | - | -
rxn04028: S-adenosyl-L-methionine:24-methylenelophenol C-methyltransferase | S-Adenosyl-L-methionine + 24-Methylene lophenol -> S-Adenosyl-homocysteine + H+ + 24-Ethylidene lophenol | cytosol | 2.1.1.143 | - | -
rxn07312 | S-Adenosyl-L-methionine + Cycloartenol -> S-Adenosyl-homocysteine + H+ + 24-Methylenecycloartanol | cytosol | 2.1.1.41 | - | -